Galactose metabolism in Tenderia electrophaga (SeqCode)

Class: Carbohydrate metabolism. Proteins placed by automatic annotation (unreviewed entries).

Member: UDP-glucose 4-epimerase (EC 5.1.3.2). Genes: Tel_03950 (A0A0S2TB31)
  UDP-alpha-D-glucose = UDP-alpha-D-galactose [RHEA:22168]
